One subsystem of EMBL GEMs Phaeobacter gallaeciensis DSM 26640, a genome-scale metabolic model of Phaeobacter gallaeciensis DSM 26640: 3 reactions and 5 genes.
The model file names no subsystems; reactions are grouped by the subsystem or pathway that their identifiers have in BiGG, VMH, KEGG or MetaCyc, so a group may be only a fragment of its pathway.

- ATP + CoA + Hexadecanoate (n-C16:0) -> AMP + Palmitoyl-CoA (n-C16:0CoA) + Diphosphate in the cytosol. Fatty acid  CoA ligase  hexadecanoate (EC 6.2.1.3), encoded by GAL_RS05755 or GAL_RS15870 or GAL_RS16985 or GAL_RS20730 or GAL_RS16265.
- ATP + CoA + Hexadecenoate (n-C16:1) -> AMP + Hexadecenoyl-CoA (n-C16:1CoA) + Diphosphate in the cytosol. Fatty acid  CoA ligase  hexadecenoate, encoded by GAL_RS05755 or GAL_RS16985 or GAL_RS20730.
- ATP + CoA + Octadecenoate (n-C18:1) -> AMP + Octadecenoyl-CoA (n-C18:1CoA) + Diphosphate in the cytosol. Fatty acid  CoA ligase  octadecenoate, encoded by GAL_RS05755 or GAL_RS16985 or GAL_RS20730.

Genes: GAL_RS05755, GAL_RS15870, GAL_RS16985, GAL_RS20730, GAL_RS16265

Subsystem: Fatty acid activation